Pathway: Terpenoid backbone biosynthesis - Salinispora tropica
KEGG pathway stp00900
Organism: Salinispora tropica (Prokaryotes > Bacteria > Actinomycetota > Salinispora)
The steps and any description are KEGG's general ones. This genome's genes are matched to them by orthology.
Class: Metabolism > Metabolism of terpenoids and polyketides

[C5 isoprenoid biosynthesis, non-mevalonate pathway (module M00096, complete in this genome)]
1. D-Glyceraldehyde 3-phosphate + Pyruvate <=> 1-Deoxy-D-xylulose 5-phosphate. Pyruvate + D-Glyceraldehyde 3-phosphate <=> 1-Deoxy-D-xylulose 5-phosphate + CO2 (R05636, EC 2.2.1.7). Catalysed by 1-deoxy-D-xylulose-5-phosphate synthase: Strop_1489.
2. 1-Deoxy-D-xylulose 5-phosphate => 2-C-Methyl-D-erythritol 4-phosphate. 2-C-Methyl-D-erythritol 4-phosphate + NADP+ <=> 1-Deoxy-D-xylulose 5-phosphate + NADPH + H+ (R05688, EC 1.1.1.267). Catalysed by 1-deoxy-D-xylulose-5-phosphate reductoisomerase: Strop_1350.
3. 2-C-Methyl-D-erythritol 4-phosphate => 4-(Cytidine 5'-diphospho)-2-C-methyl-D-erythritol. 2-C-Methyl-D-erythritol 4-phosphate + CTP <=> 4-(Cytidine 5'-diphospho)-2-C-methyl-D-erythritol + Diphosphate (R05633, EC 2.7.7.60). Catalysed by 2-C-methyl-D-erythritol 4-phosphate cytidylyltransferase: Strop_4261.
4. 4-(Cytidine 5'-diphospho)-2-C-methyl-D-erythritol => 2-Phospho-4-(cytidine 5'-diphospho)-2-C-methyl-D-erythritol. 4-(Cytidine 5'-diphospho)-2-C-methyl-D-erythritol + ATP <=> 2-Phospho-4-(cytidine 5'-diphospho)-2-C-methyl-D-erythritol + ADP (R05634, EC 2.7.1.148). Catalysed by 4-diphosphocytidyl-2-C-methyl-D-erythritol kinase: Strop_0783.
5. 2-Phospho-4-(cytidine 5'-diphospho)-2-C-methyl-D-erythritol => 2-C-Methyl-D-erythritol 2,4-cyclodiphosphate. 2-Phospho-4-(cytidine 5'-diphospho)-2-C-methyl-D-erythritol <=> 2-C-Methyl-D-erythritol 2,4-cyclodiphosphate + CMP (R05637, EC 4.6.1.12). Catalysed by 2-C-methyl-D-erythritol 2,4-cyclodiphosphate synthase: Strop_4260.
6. 2-C-Methyl-D-erythritol 2,4-cyclodiphosphate => 1-Hydroxy-2-methyl-2-butenyl 4-diphosphate. 2-C-Methyl-D-erythritol 2,4-cyclodiphosphate + 2 Reduced ferredoxin <=> 1-Hydroxy-2-methyl-2-butenyl 4-diphosphate + H2O + 2 Oxidized ferredoxin (R08689, EC 1.17.7.1). Catalysed by (E)-4-hydroxy-3-methylbut-2-enyl-diphosphate synthase: Strop_1352. Alternatively: 1-Hydroxy-2-methyl-2-butenyl 4-diphosphate + H2O + Oxidized flavodoxin <=> 2-C-Methyl-D-erythritol 2,4-cyclodiphosphate + Reduced flavodoxin (R10859, EC 1.17.7.3). Catalysed by (E)-4-hydroxy-3-methylbut-2-enyl-diphosphate synthase: Strop_1352.
7. 1-Hydroxy-2-methyl-2-butenyl 4-diphosphate => Isopentenyl diphosphate. 1-Hydroxy-2-methyl-2-butenyl 4-diphosphate + 2 Reduced ferredoxin + 2 H+ <=> Isopentenyl diphosphate + 2 Oxidized ferredoxin + H2O (R05884, EC 1.17.7.4). Catalysed by 4-hydroxy-3-methylbut-2-en-1-yl diphosphate reductase: Strop_0879.
8. Isopentenyl diphosphate <=> Dimethylallyl diphosphate (R01123, EC 5.3.3.2). Catalysed by isopentenyl-diphosphate Delta-isomerase: Strop_4438.

[C10-C20 isoprenoid biosynthesis, bacteria (module M00364, complete in this genome)]
1. Dimethylallyl diphosphate + Isopentenyl diphosphate => Geranyl diphosphate. Dimethylallyl diphosphate + Isopentenyl diphosphate <=> Diphosphate + Geranyl diphosphate (R01658, EC 2.5.1.1). Catalysed by geranylgeranyl diphosphate synthase, type I: Strop_3251, Strop_4440.
2. Geranyl diphosphate + Isopentenyl diphosphate => trans,trans-Farnesyl diphosphate. Geranyl diphosphate + Isopentenyl diphosphate <=> Diphosphate + trans,trans-Farnesyl diphosphate (R02003, EC 2.5.1.10). Catalysed by geranylgeranyl diphosphate synthase, type I: Strop_3251, Strop_4440.
3. trans,trans-Farnesyl diphosphate + Isopentenyl diphosphate => Geranylgeranyl diphosphate. trans,trans-Farnesyl diphosphate + Isopentenyl diphosphate <=> Diphosphate + Geranylgeranyl diphosphate (R02061, EC 2.5.1.29). Catalysed by geranylgeranyl diphosphate synthase, type I: Strop_3251, Strop_4440.

[Further reactions]
  Acetyl-CoA <=> Acetoacetyl-CoA. 2 Acetyl-CoA <=> CoA + Acetoacetyl-CoA (R00238, EC 2.3.1.9). Catalysed by acetyl-CoA C-acetyltransferase: Strop_0142, Strop_0908, Strop_2644, Strop_2801, Strop_3610.
  trans-Anhydromevalonate 5-phosphate => Isopentenyl phosphate. trans-Anhydromevalonate 5-phosphate <=> Isopentenyl phosphate + CO2 (R12895, EC 4.1.1.126). Catalysed by flavin prenyltransferase: Strop_4092.
  Geranyl diphosphate + Isopentenyl diphosphate => 2-cis,6-trans-Farnesyl diphosphate. Geranyl diphosphate + Isopentenyl diphosphate <=> 2-cis,6-trans-Farnesyl diphosphate + Diphosphate (R08528, EC 2.5.1.68). Catalysed by short-chain Z-isoprenyl diphosphate synthase: Strop_0863.
  2-cis,6-trans-Farnesyl diphosphate => trans,polycis-Polyprenyl diphosphate. 2-cis,6-trans-Farnesyl diphosphate + n Isopentenyl diphosphate <=> n Diphosphate + trans,polycis-Polyprenyl diphosphate (R09731, EC 2.5.1.88). Catalysed by trans,polycis-polyprenyl diphosphate synthase: Strop_3446.
  1-Hydroxy-2-methyl-2-butenyl 4-diphosphate => Dimethylallyl diphosphate. Dimethylallyl diphosphate + 2 Oxidized ferredoxin + H2O <=> 1-Hydroxy-2-methyl-2-butenyl 4-diphosphate + 2 Reduced ferredoxin + 2 H+ (R08210, EC 1.17.7.4). Catalysed by 4-hydroxy-3-methylbut-2-en-1-yl diphosphate reductase: Strop_0879.

[Modules complete in this genome]
  C10-C20 isoprenoid biosynthesis, bacteria (M00364)
  C10-C20 isoprenoid biosynthesis, archaea (M00365)
  C5 isoprenoid biosynthesis, non-mevalonate pathway (M00096)
